Gluconeogenesis in Actinomyces massiliensis F0489

Class: Carbohydrate biosynthesis. Proteins placed by automatic annotation (unreviewed entries).

Member: phosphoenolpyruvate carboxykinase (GTP) (EC 4.1.1.32). Genes: pckG (HMPREF1318_1579, J1HNY1)
  oxaloacetate + GTP = phosphoenolpyruvate + GDP + CO2 [RHEA:10388]
Member: pyruvate, water dikinase (EC 2.7.9.2). Genes: HMPREF1318_2322 (J0NFH5)
  pyruvate + ATP + H2O = phosphoenolpyruvate + AMP + phosphate + 2 H(+) [RHEA:11364]
Member: glucose-6-phosphate isomerase (EC 5.3.1.9). Genes: pgi (HMPREF1318_2590, J1HHE8)
  alpha-D-glucose 6-phosphate = beta-D-fructose 6-phosphate [RHEA:11816]
Member: triose-phosphate isomerase (EC 5.3.1.1). Genes: tpiA (HMPREF1318_0842, J1HDV5)
  D-glyceraldehyde 3-phosphate = dihydroxyacetone phosphate [RHEA:18585]
